Organism: Gluconacetobacter takamatsuzukensis. Proteins placed by automatic annotation (unreviewed entries).

Sub-pathway: UMP from uracil
Step 1 of 1: uracil phosphoribosyltransferase (EC 2.4.2.9). Genes: upp (HLH27_01470, A0A7W4KB70)
  UMP + diphosphate = 5-phospho-alpha-D-ribose 1-diphosphate + uracil [RHEA:13017]

Pathway: UMP biosynthesis via salvage pathway (pyrimidine metabolism) in Gluconacetobacter takamatsuzukensis.
